# Two-component system - Methylophaga nitratireducenticrescens
KEGG pathway mej02020
Organism: Methylophaga nitratireducenticrescens (Prokaryotes > Bacteria > other Gammaproteobacteria > Methylophaga)
The steps and any description are KEGG's general ones. This genome's genes are matched to them by orthology.
Class: Environmental Information Processing > Signal transduction

Interactions and regulation (reference wiring, genes placed by orthology)
- Key: -> activation, -| inhibition, => induced expression, =| repressed expression, --- binding, -+- dissociation, ..> indirect effect, -/- lost interaction, ... state change.
- Orthophosphate is linked to Q7A_121 [phoR] (relation type not given)
- Q7A_121 [phoR] -> phoB (phosphorylation)
- Nitrate/Nitrite is linked to Q7A_441 [narX] (relation type not given)
- Q7A_441 [narX] -> Q7A_442 [narL] (phosphorylation)
- Q7A_442 [narL] => Q7A_484 [narG]/Q7A_446 [narG]; narH; narJ; narI
- Magnesium cation is linked to Q7A_1909 [phoQ] (relation type not given)
- Q7A_1909 [phoQ] -> Q7A_1910 [phoP] (phosphorylation)
- Polymyxin B is linked to Q7A_1909 [phoQ] (relation type not given)
- Copper is linked to Q7A_1811 [cusS] (relation type not given)
- Q7A_1811 [cusS] -> Q7A_1812 [cusR] (phosphorylation)
- Q7A_1812 [cusR] => Q7A_1834 [cusF]; Q7A_1832 [cusB]; Q7A_1833 [cusA]
- L-Noradrenaline/L-Adrenaline -> Q7A_1957 [qseC]/Q7A_1585 [qseC]
- Q7A_1957 [qseC]/Q7A_1585 [qseC] -> Q7A_1956 [qseB]/Q7A_1584 [qseB] (phosphorylation)
- Q7A_1956 [qseB]/Q7A_1584 [qseB] => Q7A_2380 [fliC]/Q7A_2381 [fliC]; fliA; motC/Q7A_2203 [motA]
- Potassium cation -> Q7A_1771 [kdpD]
- Q7A_1771 [kdpD] -> Q7A_1770 [kdpE] (phosphorylation)
- Bacitracin/Ramoplanin A2/Vancomycin is linked to Q7A_1798 [liaS] (relation type not given)
- glnD -> Q7A_1354 [glnB]
- Q7A_1354 [glnB] -> Q7A_1292 [glnL]
- Q7A_1292 [glnL] -> ntrC (phosphorylation)
- ntrC => glnA
- Nitrogen is linked to Q7A_1292 [glnL] and Q7A_254 [ntrY] (relation type not given)
- Q7A_254 [ntrY] -> Q7A_255 [ntrX] (phosphorylation)
- Q7A_1361 [pilS] -> the complex of Q7A_1362 [pilR] + Q7A_2516 [rpoN] (phosphorylation)
- the complex of Q7A_1362 [pilR] + Q7A_2516 [rpoN] => Q7A_1596 [pilA]
- L-Noradrenaline/L-Adrenaline is linked to Q7A_1957 [qseC]/Q7A_1585 [qseC] (relation type not given)
- the complex of Q7A_39 [pilJ] + Q7A_40 [chpA] + Q7A_38 [pilI] -> Q7A_36 [pilG]; Q7A_37 [pilH] (phosphorylation)
- the complex of Q7A_2364 [cheA]/Q7A_2948 [cheA] + Q7A_2583 [aer] group (Q7A_2583 [aer], Q7A_2003 [mcp], Q7A_1735 [mcp], Q7A_1757 [mcp], Q7A_2359 [mcp], Q7A_2699 [mcp], Q7A_2791 [mcp], Q7A_3002 [mcp]) + Q7A_2953 [cheW]/Q7A_2954 [cheW] -> Q7A_323 [cheY]/Q7A_2365 [cheY]/Q7A_2946 [cheY]; Q7A_2949 [cheB]; Q7A_2578 [cheV]/Q7A_820 [cheV] (phosphorylation)
- Q7A_2949 [cheB] -| Q7A_2583 [aer] group (demethylation)
- Q7A_2424 [cheR] -> Q7A_2583 [aer] group (methylation)
- Fe-enterobactin is linked to Q7A_1373 [pfeS] (relation type not given)
- Q7A_1373 [pfeS] -> Q7A_1372 [pfeR] (phosphorylation)
- Q7A_2375 [flrA] => Q7A_2374 [flrB]
- Q7A_2374 [flrB] -> Q7A_2373 [flrC] (phosphorylation)
- Q7A_2516 [rpoN] => Q7A_2374 [flrB]
- cis-11-Methyl-2-dodecenoic acid/12-Methyltetradecanoic acid is linked to Q7A_829 [rpfC] (relation type not given)
- Q7A_829 [rpfC] -> Q7A_830 [rpfG] (phosphorylation)
- Q7A_829 [rpfC] -+- Q7A_828 [rpfF]
- Q7A_830 [rpfG] ..> Q7A_2516 [rpoN]
- flgM -| fliA

Genes
- Q7A_121: phosphate regulon sensor histidine kinase PhoR [K07636; EC 2.7.13.3]
- phoB (Q7A_122): DNA-binding response regulator [K07657]
- pstS (Q7A_94): phosphate ABC transporter substrate-binding protein PstS [K02040]
- Q7A_120: phosphate-binding protein [K02040]
- pstS (Q7A_1456): phosphate ABC transporter substrate-binding protein PstS [K02040]
- Q7A_1909: ATP-binding protein [K07637; EC 2.7.13.3]
- Q7A_1910: DNA-binding response regulator [K07660]
- Q7A_1370: serine peptidase [K04771; EC 3.4.21.107]
- Q7A_1811: two-component sensor histidine kinase [K07644; EC 2.7.13.3]
- Q7A_1812: DNA-binding response regulator [K07665]
- Q7A_1834: copper-binding protein [K07810]
- Q7A_1832: efflux RND transporter periplasmic adaptor subunit [K07798]
- Q7A_1833: CusA/CzcA family heavy metal efflux RND transporter [K07787]
- Q7A_1957: two-component sensor histidine kinase [K07645; EC 2.7.13.3]
- Q7A_1585: two-component sensor histidine kinase [K07645; EC 2.7.13.3]
- Q7A_1956: DNA-binding response regulator [K07666]
- Q7A_1584: DNA-binding response regulator [K07666]
- Q7A_2380: flagellin FliC [K02406]
- Q7A_2381: flagellin FliC [K02406]
- fliA (Q7A_2945): RNA polymerase sigma factor FliA [K02405]
- Q7A_2203: flagellar motor protein PomA [K02556]
- motC (Q7A_2950): flagellar motor protein [K02556]
- Q7A_1771: sensor histidine kinase [K07646; EC 2.7.13.3]
- Q7A_1770: DNA-binding response regulator [K07667]
- dnaA (Q7A_156): chromosomal replication initiation protein DnaA [K02313]
- Q7A_1373: two-component sensor histidine kinase [K19609; EC 2.7.13.3]
- Q7A_1372: DNA-binding response regulator [K19610]
- Q7A_46: triphosphoribosyl-dephospho-CoA synthase [K05966; EC 2.4.2.52]
- Q7A_1742: NAD-dependent malic enzyme [K00027; EC 1.1.1.38]
- Q7A_441: hypothetical protein [K07673; EC 2.7.13.3]
- Q7A_442: DNA-binding response regulator [K07684]
- Q7A_484: nitrate reductase subunit alpha [K00370; EC 1.7.5.1, 1.7.99.-]
- Q7A_446: nitrate reductase subunit alpha [K00370; EC 1.7.5.1, 1.7.99.-]
- narH (Q7A_483): nitrate reductase subunit beta [K00371; EC 1.7.5.1, 1.7.99.-]
- narH (Q7A_447): nitrate reductase subunit beta [K00371; EC 1.7.5.1, 1.7.99.-]
- narI (Q7A_481): respiratory nitrate reductase subunit gamma [K00374; EC 1.7.5.1, 1.7.99.-]
- narI (Q7A_449): respiratory nitrate reductase subunit gamma [K00374; EC 1.7.5.1, 1.7.99.-]
- narJ (Q7A_482): nitrate reductase molybdenum cofactor assembly chaperone [K00373]
- narJ (Q7A_448): nitrate reductase molybdenum cofactor assembly chaperone [K00373]
- Q7A_1553: sensor histidine kinase [K07675; EC 2.7.13.3]
- Q7A_879: histidine kinase [K07675; EC 2.7.13.3]
- Q7A_860: methanol utilization protein MoxY [K07675; EC 2.7.13.3]
- Q7A_862: two-component sensor histidine kinase [K07675; EC 2.7.13.3]
- Q7A_1506: sensor histidine kinase [K07675; EC 2.7.13.3]
- Q7A_861: DNA-binding response regulator [K07689]
- Q7A_538: DNA-binding response regulator [K07689]
- Q7A_863: DNA-binding response regulator [K07689]
- Q7A_1505: DNA-binding response regulator [K07689]
- Q7A_1554: DNA-binding response regulator [K07689]
- Q7A_880: DNA-binding response regulator [K07689]
- Q7A_1797: DNA-binding response regulator [K07689]
- csrA (Q7A_1661): carbon storage regulator [K03563]
- Q7A_1040: histidine kinase [K07679; EC 2.7.13.3]
- Q7A_835: fatty acid desaturase [K10255; EC 1.14.19.23, 1.14.19.45]
- Q7A_1798: hypothetical protein [K11617; EC 2.7.13.3]
- glnD (Q7A_1126): bifunctional uridylyltransferase/uridylyl-removing protein [K00990; EC 2.7.7.59]
- Q7A_1354: transcriptional regulator [K04751]
- Q7A_1292: two-component sensor histidine kinase [K07708; EC 2.7.13.3]
- ntrC (Q7A_1293): nitrogen regulation protein NR(I) [K07712]
- glnA (Q7A_1290): type I glutamate--ammonia ligase [K01915; EC 6.3.1.2]
- Q7A_254: two-component sensor histidine kinase [K13598; EC 2.7.13.3]
- Q7A_255: sigma-54-dependent Fis family transcriptional regulator [K13599]
- Q7A_402: sigma-54-dependent Fis family transcriptional regulator [K07714]
- Q7A_1361: sensor histidine kinase [K02668; EC 2.7.13.3]
- Q7A_1362: sigma-54-dependent Fis family transcriptional regulator [K02667]
- Q7A_2516: RNA polymerase sigma-54 factor [K03092]
- Q7A_1596: pilus assembly protein TapA [K02650]
- Q7A_108: cytochrome B [K03620]
- Q7A_2424: chemotaxis protein [K00575; EC 2.1.1.80]
- Q7A_2003: methyl-accepting chemotaxis protein [K03406]
- Q7A_1735: methyl-accepting chemotaxis protein [K03406]
- Q7A_1757: hypothetical protein [K03406]
- Q7A_2359: chemotaxis protein [K03406]
- Q7A_2699: methyl-accepting chemotaxis protein [K03406]
- Q7A_2791: methyl-accepting chemotaxis protein [K03406]
- Q7A_3002: methyl-accepting chemotaxis protein [K03406]
- Q7A_2583: chemotaxis protein [K03776]
- Q7A_2953: hypothetical protein [K03408]
- Q7A_2954: chemotaxis protein CheW [K03408]
- Q7A_2364: hypothetical protein [K03407; EC 2.7.13.3]
- Q7A_2948: chemotaxis protein CheA [K03407; EC 2.7.13.3]
- Q7A_323: response regulator [K03413]
- Q7A_2365: response regulator [K03413]
- Q7A_2946: chemotaxis protein CheY [K03413]
- Q7A_2949: chemotaxis response regulator protein-glutamate methylesterase [K03412; EC 3.1.1.61, 3.5.1.44]
- Q7A_2578: chemotaxis protein CheV [K03415]
- Q7A_820: chemotaxis protein CheV [K03415]
- Q7A_39: chemotaxis protein [K02660]
- Q7A_38: chemotaxis protein CheW [K02659]
- Q7A_40: hybrid sensor histidine kinase/response regulator [K06596]
- Q7A_36: response regulator [K02657]
- Q7A_37: response regulator [K02658]
- Q7A_41: hypothetical protein [K06598]
- Q7A_2375: sigma-54-dependent Fis family transcriptional regulator [K10941]
- Q7A_2374: PAS domain-containing sensor histidine kinase [K10942; EC 2.7.13.3]
- Q7A_2373: sigma-54-dependent Fis family transcriptional regulator [K10943]
- Q7A_829: hybrid sensor histidine kinase/response regulator [K10715; EC 2.7.13.3]
- Q7A_830: two-component system response regulator [K13815]
- Q7A_1671: transcriptional regulator Crp [K10914]
- Q7A_828: enoyl-CoA hydratase [K13816]
- petA (Q7A_632): ubiquinol-cytochrome c reductase iron-sulfur subunit [K00411; EC 7.1.1.8]
- Q7A_631: cytochrome b [K00412]
- Q7A_630: cytochrome c1 [K00413]
- ccoN (Q7A_1626): cytochrome c oxidase, cbb3-type subunit I [K00404; EC 7.1.1.9]
- ccoN (Q7A_1337): cytochrome c oxidase, cbb3-type subunit I [K00404; EC 7.1.1.9]
- ccoO (Q7A_1338): cytochrome-c oxidase, cbb3-type subunit II [K00405]
- Q7A_1339: CcoQ/FixQ family Cbb3-type cytochrome c oxidase assembly chaperone [K00407]
- ccoP (Q7A_1340): cytochrome-c oxidase, cbb3-type subunit III [K00406]
- Q7A_1866: cytochrome ubiquinol oxidase subunit I [K00425; EC 7.1.1.7]
- cydB (Q7A_1867): cytochrome d ubiquinol oxidase subunit II [K00426; EC 7.1.1.7]
- Q7A_873: type I secretion protein TolC [K12340]
- Q7A_1403: sugar transporter [K01991]
- Q7A_2654: low molecular weight phosphotyrosine protein phosphatase [K25307; EC 3.1.3.48]
- Q7A_1634: RNA polymerase subunit sigma [K23514]
- Q7A_192: RNA polymerase subunit sigma [K23514]
- Q7A_176: RNA polymerase subunit sigma [K23514]
- Q7A_187: RNA polymerase subunit sigma [K23514]
- Q7A_205: RNA polymerase subunit sigma [K23514]
- Q7A_169: histidine kinase [K07165]
- Q7A_191: histidine kinase [K07165]
- Q7A_201: hypothetical protein [K07165]
- Q7A_204: iron dicitrate transport regulator FecR [K07165]
- Q7A_186: iron dicitrate transport regulator FecR [K07165]
- Q7A_175: iron dicitrate transport regulator FecR [K07165]
- Q7A_1635: histidine kinase [K07165]
- Q7A_2865: iron dicitrate transport regulator FecR [K07165]
- flgM (Q7A_822): flagellar biosynthesis anti-sigma factor FlgM [K02398]
